A KEGG organism pathway
Organism: Sphingomonas donggukensis (Prokaryotes > Bacteria > Alphaproteobacteria > Sphingomonas)
The steps and any description are KEGG's general ones. This genome's genes are matched to them by orthology.

## Reaction sequence 1
1) Pyruvate + Thiamin diphosphate => 2-(alpha-Hydroxyethyl)thiamine diphosphate. Pyruvate + Thiamin diphosphate <=> 2-(alpha-Hydroxyethyl)thiamine diphosphate + CO2 (R00014, EC 1.2.4.1). Catalysed by pyruvate dehydrogenase E1 component subunit alpha: pdhA (M9980_06380); pyruvate dehydrogenase E1 component subunit beta: M9980_06375.
2) 2-(alpha-Hydroxyethyl)thiamine diphosphate + Enzyme N6-(lipoyl)lysine <=> [Dihydrolipoyllysine-residue acetyltransferase] S-acetyldihydrolipoyllysine + Thiamin diphosphate (R03270, EC 1.2.4.1). Catalysed by pyruvate dehydrogenase E1 component subunit alpha: pdhA; pyruvate dehydrogenase E1 component subunit beta: M9980_06375.
3) [Dihydrolipoyllysine-residue acetyltransferase] S-acetyldihydrolipoyllysine => Acetyl-CoA + Enzyme N6-(dihydrolipoyl)lysine. Acetyl-CoA + Enzyme N6-(dihydrolipoyl)lysine <=> CoA + [Dihydrolipoyllysine-residue acetyltransferase] S-acetyldihydrolipoyllysine (R02569, EC 2.3.1.12). Catalysed by pyruvate dehydrogenase E2 component (dihydrolipoyllysine-residue acetyltransferase): M9980_02490.
- Alternative to steps 1-3: Pyruvate => Acetyl-CoA. Pyruvate + CoA + NAD+ <=> Acetyl-CoA + CO2 + NADH + H+ (R00209, EC 1.2.1.104). Catalysed by pyruvate dehydrogenase E1 component subunit alpha: pdhA; pyruvate dehydrogenase E1 component subunit beta: M9980_06375; dihydrolipoyl dehydrogenase: lpdA (M9980_00545), lpdA (M9980_02510); pyruvate dehydrogenase E2 component (dihydrolipoyllysine-residue acetyltransferase): M9980_02490.
4) Enzyme N6-(dihydrolipoyl)lysine <=> Enzyme N6-(lipoyl)lysine. Enzyme N6-(dihydrolipoyl)lysine + NAD+ <=> Enzyme N6-(lipoyl)lysine + NADH + H+ (R07618, EC 1.8.1.4). Catalysed by dihydrolipoyl dehydrogenase: lpdA.

## Reaction sequence 2
1) Octanoyl-[acp] => [Lipoyl-carrier protein E2]-N6-octanoyl-L-lysine. Octanoyl-[acp] + Lipoyl-carrier protein E2 <=> [Lipoyl-carrier protein E2]-N6-octanoyl-L-lysine + Acyl-carrier protein (R12427, EC 2.3.1.181). Catalysed by lipoyl(octanoyl) transferase: lipB (M9980_01625).
2) [Lipoyl-carrier protein E2]-N6-octanoyl-L-lysine => Enzyme N6-(dihydrolipoyl)lysine. [Lipoyl-carrier protein E2]-N6-octanoyl-L-lysine + [Fe-S] cluster scaffold protein carrying a [4Fe-4S]2+ cluster + 2 S-Adenosyl-L-methionine + 2 Reduced [2Fe-2S] ferredoxin + 8 H+ <=> Enzyme N6-(dihydrolipoyl)lysine + [Fe-S] cluster scaffold protein + 2 Hydrogen sulfide + 4 Fe2+ + 2 L-Methionine + 2 5'-Deoxyadenosine + 2 Oxidized [2Fe-2S] ferredoxin (R12423, EC 2.8.1.8). Catalysed by lipoyl synthase: lipA (M9980_05275).
3) From the substrate of step 1: Octanoyl-[acp] => [Glycine cleavage system H]-N6-octanoyl-L-lysine. Octanoyl-[acp] + Glycine cleavage system H <=> [Glycine cleavage system H]-N6-octanoyl-L-lysine + Acyl-carrier protein (R12428, EC 2.3.1.181). Catalysed by lipoyl(octanoyl) transferase: lipB.
4) [Glycine cleavage system H]-N6-octanoyl-L-lysine => Dihydrolipoylprotein. [Glycine cleavage system H]-N6-octanoyl-L-lysine + [Fe-S] cluster scaffold protein carrying a [4Fe-4S]2+ cluster + 2 S-Adenosyl-L-methionine + 2 Reduced [2Fe-2S] ferredoxin + 8 H+ <=> Dihydrolipoylprotein + [Fe-S] cluster scaffold protein + 2 Hydrogen sulfide + 4 Fe2+ + 2 L-Methionine + 2 5'-Deoxyadenosine + 2 Oxidized [2Fe-2S] ferredoxin (R12424, EC 2.8.1.8). Catalysed by lipoyl synthase: lipA.

## Reaction sequence 3
1) Glycine + Lipoylprotein <=> [Protein]-S8-aminomethyldihydrolipoyllysine + CO2 (R03425, EC 1.4.4.2). Catalysed by glycine cleavage system P protein (glycine dehydrogenase) subunit 1: gcvPA (M9980_12265); glycine cleavage system P protein (glycine dehydrogenase) subunit 2: gcvPB (M9980_12260).
2) [Protein]-S8-aminomethyldihydrolipoyllysine + Tetrahydrofolate <=> Dihydrolipoylprotein + 5,10-Methylenetetrahydrofolate + Ammonia (R04125, EC 2.1.2.10). Catalysed by glycine cleavage system T protein (aminomethyltransferase): gcvT (M9980_12275).
3) Dihydrolipoylprotein <=> Lipoylprotein. Dihydrolipoylprotein + NAD+ <=> Lipoylprotein + NADH + H+ (R03815, EC 1.8.1.4). Catalysed by dihydrolipoyl dehydrogenase: lpdA.
4) From the substrate of step 2: Glycine + Tetrahydrofolate => Ammonia + 5,10-Methylenetetrahydrofolate. Glycine + Tetrahydrofolate + NAD+ <=> 5,10-Methylenetetrahydrofolate + Ammonia + CO2 + NADH + H+ (R01221, EC 1.4.1.27). Catalysed by glycine cleavage system P protein (glycine dehydrogenase) subunit 1: gcvPA; glycine cleavage system P protein (glycine dehydrogenase) subunit 2: gcvPB; dihydrolipoyl dehydrogenase: lpdA; glycine cleavage system T protein (aminomethyltransferase): gcvT; glycine cleavage system H protein: gcvH (M9980_12270).

## Further reactions
- Links Enzyme N6-(dihydrolipoyl)lysine + 2-Methylpropanoyl-CoA and [Dihydrolipoyllysine-residue (2-methylpropanoyl)transferase] S-(2-methylpropanoyl)dihydrolipoyllysine. 2-Methylpropanoyl-CoA + Enzyme N6-(dihydrolipoyl)lysine <=> CoA + [Dihydrolipoyllysine-residue (2-methylpropanoyl)transferase] S-(2-methylpropanoyl)dihydrolipoyllysine (R02662, EC 2.3.1.168). Catalysed by 2-oxoisovalerate dehydrogenase E2 component (dihydrolipoyl transacylase): M9980_14170.
- Links Enzyme N6-(dihydrolipoyl)lysine + (S)-2-Methylbutanoyl-CoA and [Dihydrolipoyllysine-residue (2-methylpropanoyl)transferase] S-(2-methylbutanoyl)dihydrolipoyllysine. (S)-2-Methylbutanoyl-CoA + Enzyme N6-(dihydrolipoyl)lysine <=> CoA + [Dihydrolipoyllysine-residue (2-methylpropanoyl)transferase] S-(2-methylbutanoyl)dihydrolipoyllysine (R03174, EC 2.3.1.168). Catalysed by 2-oxoisovalerate dehydrogenase E2 component (dihydrolipoyl transacylase): M9980_14170.
- Links Enzyme N6-(dihydrolipoyl)lysine + 3-Methylbutanoyl-CoA and [Dihydrolipoyllysine-residue (2-methylpropanoyl)transferase] S-(3-methylbutanoyl)dihydrolipoyllysine. 3-Methylbutanoyl-CoA + Enzyme N6-(dihydrolipoyl)lysine <=> CoA + [Dihydrolipoyllysine-residue (2-methylpropanoyl)transferase] S-(3-methylbutanoyl)dihydrolipoyllysine (R04097, EC 2.3.1.168). Catalysed by 2-oxoisovalerate dehydrogenase E2 component (dihydrolipoyl transacylase): M9980_14170.
- 2-Oxoglutarate + Thiamin diphosphate => 3-Carboxy-1-hydroxypropyl-ThPP. 2-Oxoglutarate + Thiamin diphosphate <=> 3-Carboxy-1-hydroxypropyl-ThPP + CO2 (R00621, EC 1.2.4.2). Catalysed by 2-oxoglutarate dehydrogenase E1 component: M9980_00535.
- 3-Carboxy-1-hydroxypropyl-ThPP + Enzyme N6-(lipoyl)lysine <=> [Dihydrolipoyllysine-residue succinyltransferase] S-succinyldihydrolipoyllysine + Thiamin diphosphate (R03316, EC 1.2.4.2). Catalysed by 2-oxoglutarate dehydrogenase E1 component: M9980_00535.
- Links Thiamin diphosphate + 3-Methyl-2-oxobutanoic acid and 2-Methyl-1-hydroxypropyl-ThPP. 3-Methyl-2-oxobutanoic acid + Thiamin diphosphate <=> 2-Methyl-1-hydroxypropyl-ThPP + CO2 (R07599, EC 1.2.4.4). Catalysed by 2-oxoisovalerate dehydrogenase E1 component subunit alpha: M9980_14160; 2-oxoisovalerate dehydrogenase E1 component subunit beta: M9980_14165; 2-oxoisovalerate dehydrogenase E1 component: M9980_10145.
- Links 2-Methyl-1-hydroxypropyl-ThPP + Enzyme N6-(lipoyl)lysine and Thiamin diphosphate + [Dihydrolipoyllysine-residue (2-methylpropanoyl)transferase] S-(2-methylpropanoyl)dihydrolipoyllysine. 2-Methyl-1-hydroxypropyl-ThPP + Enzyme N6-(lipoyl)lysine <=> [Dihydrolipoyllysine-residue (2-methylpropanoyl)transferase] S-(2-methylpropanoyl)dihydrolipoyllysine + Thiamin diphosphate (R07600, EC 1.2.4.4). Catalysed by 2-oxoisovalerate dehydrogenase E1 component subunit alpha: M9980_14160; 2-oxoisovalerate dehydrogenase E1 component subunit beta: M9980_14165; 2-oxoisovalerate dehydrogenase E1 component: M9980_10145.
- Links Thiamin diphosphate + 4-Methyl-2-oxopentanoate and 3-Methyl-1-hydroxybutyl-ThPP. 4-Methyl-2-oxopentanoate + Thiamin diphosphate <=> 3-Methyl-1-hydroxybutyl-ThPP + CO2 (R07601, EC 1.2.4.4). Catalysed by 2-oxoisovalerate dehydrogenase E1 component subunit alpha: M9980_14160; 2-oxoisovalerate dehydrogenase E1 component subunit beta: M9980_14165; 2-oxoisovalerate dehydrogenase E1 component: M9980_10145.
- Links 3-Methyl-1-hydroxybutyl-ThPP + Enzyme N6-(lipoyl)lysine and Thiamin diphosphate + [Dihydrolipoyllysine-residue (2-methylpropanoyl)transferase] S-(3-methylbutanoyl)dihydrolipoyllysine. 3-Methyl-1-hydroxybutyl-ThPP + Enzyme N6-(lipoyl)lysine <=> [Dihydrolipoyllysine-residue (2-methylpropanoyl)transferase] S-(3-methylbutanoyl)dihydrolipoyllysine + Thiamin diphosphate (R07602, EC 1.2.4.4). Catalysed by 2-oxoisovalerate dehydrogenase E1 component subunit alpha: M9980_14160; 2-oxoisovalerate dehydrogenase E1 component subunit beta: M9980_14165; 2-oxoisovalerate dehydrogenase E1 component: M9980_10145.
- Links Thiamin diphosphate + (S)-3-Methyl-2-oxopentanoic acid and 2-Methyl-1-hydroxybutyl-ThPP. (S)-3-Methyl-2-oxopentanoic acid + Thiamin diphosphate <=> 2-Methyl-1-hydroxybutyl-ThPP + CO2 (R07603, EC 1.2.4.4). Catalysed by 2-oxoisovalerate dehydrogenase E1 component subunit alpha: M9980_14160; 2-oxoisovalerate dehydrogenase E1 component subunit beta: M9980_14165; 2-oxoisovalerate dehydrogenase E1 component: M9980_10145.
- Links 2-Methyl-1-hydroxybutyl-ThPP + Enzyme N6-(lipoyl)lysine and Thiamin diphosphate + [Dihydrolipoyllysine-residue (2-methylpropanoyl)transferase] S-(2-methylbutanoyl)dihydrolipoyllysine. 2-Methyl-1-hydroxybutyl-ThPP + Enzyme N6-(lipoyl)lysine <=> [Dihydrolipoyllysine-residue (2-methylpropanoyl)transferase] S-(2-methylbutanoyl)dihydrolipoyllysine + Thiamin diphosphate (R07604, EC 1.2.4.4). Catalysed by 2-oxoisovalerate dehydrogenase E1 component subunit alpha: M9980_14160; 2-oxoisovalerate dehydrogenase E1 component subunit beta: M9980_14165; 2-oxoisovalerate dehydrogenase E1 component: M9980_10145.
- [Dihydrolipoyllysine-residue succinyltransferase] S-glutaryldihydrolipoyllysine => Enzyme N6-(dihydrolipoyl)lysine + Glutaryl-CoA. Glutaryl-CoA + Enzyme N6-(dihydrolipoyl)lysine <=> CoA + [Dihydrolipoyllysine-residue succinyltransferase] S-glutaryldihydrolipoyllysine (R02571, EC 2.3.1.61). Catalysed by 2-oxoglutarate dehydrogenase E2 component (dihydrolipoamide succinyltransferase): odhB (M9980_00540).
- [Dihydrolipoyllysine-residue succinyltransferase] S-succinyldihydrolipoyllysine => Succinyl-CoA + Enzyme N6-(dihydrolipoyl)lysine. Succinyl-CoA + Enzyme N6-(dihydrolipoyl)lysine <=> CoA + [Dihydrolipoyllysine-residue succinyltransferase] S-succinyldihydrolipoyllysine (R02570, EC 2.3.1.61). Catalysed by 2-oxoglutarate dehydrogenase E2 component (dihydrolipoamide succinyltransferase): odhB.

Name of this pathway: Lipoic acid metabolism - Sphingomonas donggukensis
KEGG pathway sdon00785
Class: Metabolism > Metabolism of cofactors and vitamins

## Modules complete in this genome
- Glycine cleavage system (M00621)
- Pyruvate oxidation, pyruvate => acetyl-CoA (M00307)
- Lipoic acid biosynthesis, plants and bacteria, octanoyl-ACP => dihydrolipoyl-E2/H (M00881)
